# Ascorbate and aldarate metabolism - Acromyrmex echinatior (Panamanian leafcutter ant)
KEGG pathway aec00053
Organism: Acromyrmex echinatior (Panamanian leafcutter ant) (Eukaryotes > Animals > Insects > Hymenoptera)
Derived from the reference map by orthology, which does not show that the pathway is active here.
Class: Metabolism > Carbohydrate metabolism

## Ascorbate biosynthesis, animals, glucose-1P => ascorbate (module M00129, partly present)
1) D-Glucose 1-phosphate => UDP-glucose. UTP + D-Glucose 1-phosphate <=> Diphosphate + UDP-glucose (R00289, EC 2.7.7.9). Catalysed by UTP--glucose-1-phosphate uridylyltransferase: UGP (105153424).
2) UDP-glucose => UDP-glucuronate. UDP-glucose + H2O + 2 NAD+ <=> UDP-glucuronate + 2 NADH + 2 H+ (R00286, EC 1.1.1.22). Catalysed by UDPglucose 6-dehydrogenase: sgl (105149441).
3) UDP-glucuronate <=> beta-D-Glucuronoside. UDP-glucuronate + ROH <=> UDP + beta-D-Glucuronoside (R01383, EC 2.4.1.17). Catalysed by glucuronosyltransferase: 105144479, 105145964, 105145942, 105147523, 105149876, 105149038, 105149053, Ugt50B3 (105150958), 105150925, 105151544.
4) beta-D-Glucuronoside => D-Glucuronate. H2O + beta-D-Glucuronoside <=> D-Glucuronate + Alcohol (R01478, EC 3.2.1.31). Catalysed by beta-glucuronidase: 105144302.
5) D-Glucuronate <=> L-Gulonate. L-Gulonate + NADP+ <=> D-Glucuronate + NADPH + H+ (R01481, EC 1.1.1.2). Catalysed by alcohol dehydrogenase (NADP+): 105146772, 105146770.
6) L-Gulonate <=> L-Gulono-1,4-lactone. Reaction R02933. No gene is listed for this step.
7) L-Gulono-1,4-lactone => Ascorbate. Reaction R03184 then R00647 or R10053. No gene is listed for this step.

## Further reactions
  myo-Inositol => D-Glucuronate. myo-Inositol + Oxygen <=> D-Glucuronate + H2O (R01184, EC 1.13.99.1). Catalysed by inositol oxygenase: Miox (105146492).
  UDP-glucuronate => D-Glucuronate. UDP-glucuronate + H2O <=> UDP + D-Glucuronate (R08615, EC 2.4.1.17). Catalysed by glucuronosyltransferase: 105144479, 105145964, 105145942, 105147523, 105149876, 105149038, 105149053, Ugt50B3, 105150925, 105151544.
  D-Glucuronolactone <=> D-Glucarate. D-Glucuronolactone + NAD+ + 2 H2O <=> D-Glucarate + NADH + H+ (R02957, EC 1.2.1.3). Catalysed by aldehyde dehydrogenase (NAD+): 105147180, Aldh (105148298); aldehyde dehydrogenase family 7 member A1: Aldh7A1 (105151044).
  2,5-Dioxopentanoate <=> 2-Oxoglutarate. 2,5-Dioxopentanoate + NADP+ + H2O <=> 2-Oxoglutarate + NADPH + H+ (R00264, EC 1.2.1.3). Catalysed by aldehyde dehydrogenase (NAD+): 105147180, Aldh.
